Gut microbiome atlas model msp_0320: alpha-Linolenic acid metabolism
Organism: unclassified Prevotella (metagenomic species pangenome msp_0320)
3 reactions.
The model file names no subsystems; reactions are grouped by the subsystem or pathway that their identifiers have in BiGG, VMH, KEGG or MetaCyc, so a group may be only a fragment of its pathway.

- H2O + trans-2-Enoyl-OPC8-CoA → 3-Hydroxy-OPC8-CoA in the cytosol. rxn07679 (EC 4.2.1.17, 4.2.1.74), no gene assigned.
- H2O + trans-2-Enoyl-OPC6-CoA → 3-Hydroxy-OPC6-CoA in the cytosol. rxn07683 (EC 4.2.1.17, 4.2.1.74), no gene assigned.
- H2O + trans-2-Enoyl-OPC4-CoA → 3-Hydroxy-OPC4-CoA in the cytosol. rxn07687 (EC 4.2.1.17, 4.2.1.74), no gene assigned.